Glycine cleavage in Sulfobacillus acidophilus TPY

Genome GCA_000219855.1 (Clostridia); 5 of 5 orthologous groups present.

- GcvP1, Glycine cleavage system protein P (pyridoxal-binding), N-terminal domain (COG0403; EC 1.4.4.2): TPY_2802 (AEJ40962.1, 440 aa)
  N(6)-[(R)-lipoyl]-L-lysyl-[glycine-cleavage complex H protein] + glycine + H(+) = N(6)-[(R)-S(8)-aminomethyldihydrolipoyl]-L-lysyl-[glycine-cleavage complex H protein] + CO2
- GcvP2, Glycine cleavage system protein P (pyridoxal-binding), C-terminal domain (COG1003; EC 1.4.4.2): TPY_2801 (AEJ40961.1, 491 aa)
  N(6)-[(R)-lipoyl]-L-lysyl-[glycine-cleavage complex H protein] + glycine + H(+) = N(6)-[(R)-S(8)-aminomethyldihydrolipoyl]-L-lysyl-[glycine-cleavage complex H protein] + CO2
- GcvT, Glycine cleavage system protein T (aminomethyltransferase) (COG0404; EC 2.1.2.10): TPY_2804 (AEJ40964.1, 361 aa)
  N(6)-[(R)-S(8)-aminomethyldihydrolipoyl]-L-lysyl-[protein] + (6S)-5,6,7,8-tetrahydrofolate = N(6)-[(R)-dihydrolipoyl]-L-lysyl-[protein] + (6R)-5,10-methylene-5,6,7,8-tetrahydrofolate + NH4(+)
- GcvH, Glycine cleavage system protein H (lipoate-binding) (COG0509): TPY_0765 (AEJ38960.1, 141 aa), TPY_2803 (AEJ40963.1, 121 aa), TPY_3525 (AEJ41677.1, 155 aa), TPY_3526 (AEJ41678.1, 146 aa)
- Lpd, Dihydrolipoyl dehydrogenase (COG1249; EC 1.8.1.4): TPY_2620 (AEJ40780.1, 440 aa), TPY_2947 (AEJ41105.1, 518 aa), TPY_3236 (AEJ41388.1, 474 aa), TPY_3529 (AEJ41681.1, 358 aa), TPY_3741 (AEJ41893.1, 544 aa), TPY_3790 (AEJ41942.1, 468 aa)
  N(6)-[(R)-dihydrolipoyl]-L-lysyl-[protein] + NAD(+) = N(6)-[(R)-lipoyl]-L-lysyl-[protein] + NADH + H(+)
